A KEGG organism pathway
Organism: Sinorhizobium sojae (Prokaryotes > Bacteria > Alphaproteobacteria > Sinorhizobium)
The steps and any description are KEGG's general ones. This genome's genes are matched to them by orthology.

[Genes]
  SJ05684_c11940: Preprotein translocase secY subunit [K03076]
  SJ05684_c11590: Preprotein translocase subunit SecE [K03073]
  SJ05684_c12820: Preprotein translocase subunit SecG [K03075]
  SJ05684_c01810: protein-export membrane protein SecD [K12257]
  SJ05684_c13880: protein-export membrane protein SecD [K12257]
  SJ05684_c13870: Preprotein translocase subunit YajC [K03210]
  SJ05684_c00750: Inner membrane protein translocase component YidC, long form [K03217]
  SJ05684_c26450: protein export cytoplasm protein SecA ATPase RNA helicase [K03070; EC 7.4.2.8]
  SJ05684_c33740: protein export cytoplasm chaperone protein [K03071]
  SJ05684_c32750: Signal recognition particle, subunit Ffh SRP54 [K03106; EC 3.6.5.4]
  SJ05684_c32680: Signal recognition particle receptor protein FtsY (alpha subunit) [K03110]
  SJ05684_c13770: Twin-arginine translocation protein TatA [K03116]
  SJ05684_c13780: Twin-arginine translocation protein TatB [K03117]
  SJ05684_c13790: Twin-arginine translocation protein TatC [K03118]
  SJ05684_c07130: Signal peptidase I [K03100; EC 3.4.21.89]
  SJ05684_c00240: Lipoprotein signal peptidase [K03101; EC 3.4.23.36]

Name of this pathway: Protein export - Sinorhizobium sojae
KEGG pathway esj03060
Class: Genetic Information Processing > Folding, sorting and degradation
